L-histidine biosynthesis

Organism: Pseudomonas fluorescens SBW25
Source: PFLU216595Cyc 22.5 (computationally predicted pathway/genome database)

Identifier: HISTSYN-PWY
Pathway class: L-histidine Biosynthesis
Linked pathways: 5-amino-1-(5-phospho-D-ribosyl)imidazole-4-carboxamide -> Inosine-5'-phosphate Biosynthesis; 5-phospho-α-D-ribose 1-diphosphate -> PRPP Biosynthesis
Evidence: computational

Reactions in order:
1. H+ + ATP + 5-phospho-α-D-ribose 1-diphosphate => 1-(5-phospho-β-D-ribosyl)-ATP + diphosphate (EC 2.4.2.17; ATPPHOSPHORIBOSYLTRANS-RXN)
   enzyme: ATP phosphoribosyltransferase, encoded by PFLU_RS04465
   enzyme: ATP phosphoribosyltransferase regulatory subunit, encoded by PFLU_RS02590
2. 1-(5-phospho-β-D-ribosyl)-ATP + H2O => 1-(5-phospho-β-D-ribosyl)-AMP + diphosphate + 2 H+ (EC 3.6.1.31; HISTPRATPHYD-RXN)
   enzyme: phosphoribosyl-ATP pyrophosphatase, encoded by PFLU_RS01895
3. 1-(5-phospho-β-D-ribosyl)-AMP + H2O => 1-(5-phospho-β-D-ribosyl)-5-[(5-phosphoribosylamino)methylideneamino]imidazole-4-carboxamide (EC 3.5.4.19; HISTCYCLOHYD-RXN)
   enzyme: phosphoribosyl-AMP cyclohydrolase, encoded by PFLU_RS29990, hisI (PFLU_RS01900)
4. 1-(5-phospho-β-D-ribosyl)-5-[(5-phosphoribosylamino)methylideneamino]imidazole-4-carboxamide => phosphoribulosylformimino-AICAR-phosphate (EC 5.3.1.16; PRIBFAICARPISOM-RXN)
   enzyme: 1-(5-phosphoribosyl)-5-((5- phosphoribosylamino)methylideneamino)imidazole-4- carboxamide isomerase, encoded by PFLU_RS01955, PFLU_RS01615, hisA (PFLU_RS01620)
5. phosphoribulosylformimino-AICAR-phosphate + L-glutamine => H+ + L-glutamate + D-erythro-imidazole-glycerol-phosphate + 5-amino-1-(5-phospho-D-ribosyl)imidazole-4-carboxamide (EC 4.3.2; GLUTAMIDOTRANS-RXN)
   enzyme: imidazole glycerol phosphate synthase subunit HisH, encoded by hisH (PFLU_RS01610)
6. D-erythro-imidazole-glycerol-phosphate => imidazole acetol-phosphate + H2O (EC 4.2.1.19; IMIDPHOSDEHYD-RXN)
   enzyme: imidazoleglycerol-phosphate dehydratase, encoded by PFLU_RS01605
7. imidazole acetol-phosphate + L-glutamate <=> L-histidinol-phosphate + 2-oxoglutarate (EC 2.6.1.9; HISTAMINOTRANS-RXN)
   enzyme: histidinol-phosphate transaminase, encoded by PFLU_RS08100, PFLU_RS04475
8. L-histidinol-phosphate + H2O => histidinol + phosphate (EC 3.1.3.15; HISTIDPHOS-RXN)
   enzyme: histidinol-phosphatase, encoded by PFLU_RS01605; evidence: computational, PMID 15189570
9. histidinol + NAD+ <=> H+ + histidinal + NADH (EC 1.1.1.23; HISTOLDEHYD-RXN)
   enzyme: histidinol dehydrogenase, encoded by hisD (PFLU_RS04470), hisD (PFLU_RS09610)
10. histidinal + NAD+ + H2O => 2 H+ + L-histidine + NADH (EC 1.1.1.23; HISTALDEHYD-RXN)
   enzyme: histidinol dehydrogenase, encoded by hisD (PFLU_RS04470), hisD (PFLU_RS09610)

Genes (13): PFLU_RS04465, PFLU_RS02590, PFLU_RS01895, PFLU_RS29990, hisI, PFLU_RS01955, PFLU_RS01615, hisA, hisH, PFLU_RS01605, PFLU_RS08100, PFLU_RS04475, hisD
